MapMan bin: Cytoskeleton organisation > microtubular network > Kinesin microtubule-based motor protein activities > motor protein (Kinesin-10)
Species: Eucalyptus grandis
Database: MapMan bin assignment (PLAZA 5.0)
Identifier: 20.1.3.9
Parent bin: Cytoskeleton organisation > microtubular network > Kinesin microtubule-based motor protein activities

Genes assigned to this bin (2):
- LOC104414470 (kinesin-like protein KIN-10A)
- LOC104436540 (kinesin-like protein KIN-10B)
